MapMan bin: Cell division > plastid division > plastidic peptidoglycan system > GlcNAc:UDP-N-acetylmuramic acid pentapeptide-PP-undecaprenol formation > enzyme MraY
Species: Marchantia polymorpha
Database: MapMan bin assignment (MapMan store resource 538)
Identifier: 13.5.5.3.1
Parent bin: Cell division > plastid division > plastidic peptidoglycan system > GlcNAc:UDP-N-acetylmuramic acid pentapeptide-PP-undecaprenol formation

Genes assigned to this bin (1):
- mapoly0001s0010
